DNA replication in [Mannheimia] succiniciproducens MBEL55E

Class: Genetic information processing. Proteins placed by automatic annotation (unreviewed entries).

Member: ribonucleoside-diphosphate reductase (EC 1.17.4.1). Genes: nrdA (MS0992, Q65TW1)
  a 2'-deoxyribonucleoside 5'-diphosphate + [thioredoxin]-disulfide + H2O = a ribonucleoside 5'-diphosphate + [thioredoxin]-dithiol [RHEA:23252]
Other members. Genes: nrdF (MS0968, Q65TY5)
